A KEGG organism pathway
Organism: Sulfitobacter rhodophyticola (Prokaryotes > Bacteria > Alphaproteobacteria > Sulfitobacter)
Projected from a reference pathway through KEGG orthologs, so not all of it need apply to this organism.
Only part of this genome's gene assignments is listed here.

## Genes
- lon (AB4X18_03735): ATP-dependent Lon protease [K01338; EC 3.4.21.53]
- ftsA (AB4X18_07380): cell division protein FtsA [K03590]

The pathway described above: Cell cycle - Caulobacter - Sulfitobacter rhodophyticola
KEGG pathway srhd04112
Class: Cellular Processes > Cell growth and death
